A KEGG organism pathway
Organism: Brevibacillus humidisoli (Prokaryotes > Bacteria > Bacilli > Brevibacillus)
Genes are placed on KEGG's reference pathway by orthology. The organism may not use every step.

[Interactions and regulation (reference wiring, genes placed by orthology)]
Orthophosphate is linked to LOK74_03070 [phoR] (relation type not given).
LOK74_03070 [phoR] activates LOK74_03065 [phoB1] by phosphorylation.
LOK74_00220 [cssR] induces expression of LOK74_20645 [degP].
LOK74_18825 [degS] activates LOK74_18820 [degU] by phosphorylation.
Bacitracin/Ramoplanin A2/Vancomycin is linked to LOK74_01520 [liaS] (relation type not given).
LOK74_01520 [liaS] activates LOK74_01525 [liaR] by phosphorylation.
LOK74_01525 [liaR] induces expression of LOK74_01520 [liaS] and LOK74_01525 [liaR].
Oxygen is linked to LOK74_10190 [resE] (relation type not given).
LOK74_10190 [resE] activates LOK74_10195 [resD] by phosphorylation.
LOK74_10195 [resD] induces expression of LOK74_17450 [COX15].
walK activates yycF by phosphorylation.
LOK74_04290 [atoC] induces expression of LOK74_11785 [atoD], LOK74_11780 [atoA], LOK74_01055 [atoE]/LOK74_09060 [atoE]/LOK74_15605 [atoE] and LOK74_11190 [ACAT] group (LOK74_11190 [ACAT], LOK74_11280 [ACAT], LOK74_13760 [ACAT], LOK74_19360 [ACAT], LOK74_19575 [ACAT]).
LOK74_11165 [yxdK] activates LOK74_11160 [yxdJ] by phosphorylation.
LOK74_11160 [yxdJ] induces expression of LOK74_11170 [yxdL] and LOK74_11175 [yxdM]/LOK74_14245 [yxdM].
The complex of LOK74_06510 [cheA] + LOK74_02480 [mcp] group (LOK74_02480 [mcp], LOK74_03230 [mcp], LOK74_04325 [mcp], LOK74_09350 [mcp], LOK74_10340 [mcp], LOK74_13455 [mcp], LOK74_14490 [mcp], LOK74_14920 [mcp], LOK74_15150 [mcp], LOK74_15155 [mcp], LOK74_16205 [mcp], LOK74_20825 [mcp], LOK74_21555 [mcp], LOK74_23170 [mcp]) + LOK74_03980 [cheW]/LOK74_06515 [cheW] activates LOK74_00320 [cheY] group (LOK74_00320 [cheY], LOK74_06460 [cheY], LOK74_17210 [cheY], LOK74_18905 [cheY]) and LOK74_06505 [cheB] by phosphorylation.
LOK74_06505 [cheB] inhibits LOK74_02480 [mcp] group by demethylation.
LOK74_09910 [cheR] activates LOK74_02480 [mcp] group by methylation.
LOK74_00870 [kinA] activates LOK74_19530 [spo0F] by phosphorylation.
Succinate/Fumarate is linked to LOK74_12480 [dctS] (relation type not given).
LOK74_12480 [dctS] activates LOK74_12475 [dctR] by phosphorylation.
dctP group (dctP, LOK74_00545 [dctP], LOK74_00645 [dctP], LOK74_02355 [dctP], LOK74_02390 [dctP], LOK74_04600 [dctP], LOK74_12495 [dctP], LOK74_12500 [dctP], LOK74_12590 [dctP], LOK74_20020 [dctP], LOK74_22755 [dctP], LOK74_22775 [dctP], LOK74_23220 [dctP]) activates LOK74_12480 [dctS].
LOK74_00960 [lytS]/LOK74_02860 [lytS] activates LOK74_00965 [lytT]/LOK74_02865 [lytT] by phosphorylation.
L-Glutamine is linked to LOK74_13170 [glnK] (relation type not given).
LOK74_13170 [glnK] activates LOK74_13165 [glnL] by phosphorylation.
LOK74_13165 [glnL] induces expression of glsA.
LOK74_11415 [yesM]/LOK74_15950 [yesM] activates LOK74_15755 [yesN]/LOK74_15945 [yesN] by phosphorylation.
LOK74_18795 [flgM] inhibits LOK74_06535 [fliA].

[Genes]
LOK74_03070: cell wall metabolism sensor histidine kinase WalK [K07636; EC 2.7.13.3]
LOK74_03065: response regulator transcription factor [K07658]
LOK74_23580: PstS family phosphate ABC transporter substrate-binding protein [K02040]
LOK74_00220: response regulator transcription factor [K07770]
LOK74_20645: trypsin-like peptidase domain-containing protein [K04771; EC 3.4.21.107]
LOK74_18760: flagellin [K02406]
LOK74_06535: FliA/WhiG family RNA polymerase sigma factor [K02405]
motA (LOK74_01045): flagellar motor stator protein MotA [K02556]
LOK74_18655: MotA/TolQ/ExbB proton channel family protein [K02556]
LOK74_08740: tripartite tricarboxylate transporter permease [K07793]
LOK74_20050: tripartite tricarboxylate transporter permease [K07793]
LOK74_08735: tripartite tricarboxylate transporter TctB family protein [K07794]
LOK74_11700: tripartite tricarboxylate transporter TctB family protein [K07794]
LOK74_20055: tripartite tricarboxylate transporter TctB family protein [K07794]
LOK74_08730: tripartite tricarboxylate transporter substrate binding protein [K07795]
LOK74_11705: tripartite tricarboxylate transporter substrate binding protein [K07795]
LOK74_10190: HAMP domain-containing protein [K07651; EC 2.7.13.3]
LOK74_10195: response regulator transcription factor [K07775]
LOK74_17450: heme A synthase [K02259; EC 1.17.99.9]
walK (LOK74_20670): cell wall metabolism sensor histidine kinase WalK [K07652; EC 2.7.13.3]
yycF (LOK74_20675): response regulator YycF [K07668]
dnaA (LOK74_20855): chromosomal replication initiator protein DnaA [K02313]
LOK74_08000: phosphopantetheine-binding protein [K14188; EC 6.1.1.13]
LOK74_11165: sensor histidine kinase [K11633; EC 2.7.13.3]
LOK74_11160: response regulator transcription factor [K11634]
LOK74_11170: ABC transporter ATP-binding protein [K11635]
LOK74_11175: ABC transporter permease [K11636]
LOK74_14245: hypothetical protein [K11636]
LOK74_02620: M15 family metallopeptidase [K08641; EC 3.4.13.22]
LOK74_04735: D-alanyl-D-alanine carboxypeptidase family protein [K07260; EC 3.4.17.14]
LOK74_08340: M15 family metallopeptidase [K07260; EC 3.4.17.14]
LOK74_18490: VanW family protein [K18346]
LOK74_00870: PAS domain S-box protein [K02491; EC 2.7.13.3]
LOK74_09460: kinase-associated lipoprotein B [K06347]
LOK74_19530: response regulator [K02490]
spo0A (LOK74_10570): sporulation transcription factor Spo0A [K07699]
LOK74_12480: sensor histidine kinase [K11691; EC 2.7.13.3]
LOK74_12475: response regulator [K11692]
LOK74_02990: NAD-dependent malic enzyme [K00027; EC 1.1.1.38]
LOK74_00960: sensor histidine kinase [K07704; EC 2.7.13.3]
LOK74_02860: histidine kinase [K07704; EC 2.7.13.3]
LOK74_00965: LytTR family DNA-binding domain-containing protein [K07705]
LOK74_02865: LytTR family DNA-binding domain-containing protein [K07705]
LOK74_00430: ATP-binding cassette domain-containing protein [K09697; EC 7.2.2.4]
LOK74_00435: ABC transporter permease [K09696]
LOK74_18435: accessory gene regulator B family protein [K07813]
LOK74_06300: OFA family MFS transporter [K08177]
csrA (LOK74_18765): carbon storage regulator CsrA [K03563]
LOK74_18825: sensor histidine kinase [K07777; EC 2.7.13.3]
LOK74_18820: response regulator transcription factor [K07692]
LOK74_01520: sensor histidine kinase [K11617; EC 2.7.13.3]
LOK74_01525: response regulator transcription factor [K11618]
LOK74_14320: hypothetical protein [K02651]
LOK74_21595: pilus assembly protein [K02651]
LOK74_22865: hypothetical protein [K02651]
LOK74_21570: RcpC/CpaB family pilus assembly protein [K02279]
LOK74_14340: AAA family ATPase [K02282]
LOK74_21575: AAA family ATPase [K02282]
LOK74_22845: AAA family ATPase [K02282]
tadA (LOK74_01990): Flp pilus assembly complex ATPase component TadA [K02283; EC 7.4.2.8]
LOK74_14335: CpaF family protein [K02283; EC 7.4.2.8]
tadA (LOK74_21580): Flp pilus assembly complex ATPase component TadA [K02283; EC 7.4.2.8]
LOK74_21645: CpaF/VirB11 family protein [K02283; EC 7.4.2.8]
LOK74_22850: CpaF family protein [K02283; EC 7.4.2.8]
LOK74_01995: hypothetical protein [K12510]
LOK74_14330: type II secretion system F family protein [K12510]
LOK74_21585: type II secretion system F family protein [K12510]
LOK74_22855: type II secretion system F family protein [K12510]
LOK74_02000: hypothetical protein [K12511]
LOK74_14325: type II secretion system F family protein [K12511]
LOK74_21590: type II secretion system F family protein [K12511]
LOK74_22860: type II secretion system F family protein [K12511]
glnA (LOK74_07080): type I glutamate--ammonia ligase [K01915; EC 6.3.1.2]
LOK74_04290: sigma-54 dependent transcriptional regulator [K07714]
LOK74_11785: CoA transferase subunit A [K01034; EC 2.8.3.8, 2.8.3.9]
LOK74_11780: 3-oxoacid CoA-transferase subunit B [K01035; EC 2.8.3.8, 2.8.3.9]
LOK74_01055: short-chain fatty acid transporter [K02106]
LOK74_09060: TIGR00366 family protein [K02106]
LOK74_15605: TIGR00366 family protein [K02106]
LOK74_11190: thiolase family protein [K00626; EC 2.3.1.9]
LOK74_11280: thiolase family protein [K00626; EC 2.3.1.9]
LOK74_13760: thiolase family protein [K00626; EC 2.3.1.9]
LOK74_19360: acetyl-CoA C-acetyltransferase [K00626; EC 2.3.1.9]
LOK74_19575: acetyl-CoA C-acetyltransferase [K00626; EC 2.3.1.9]
rpoN (LOK74_18190): RNA polymerase factor sigma-54 [K03092]
LOK74_09910: protein-glutamate O-methyltransferase CheR [K00575; EC 2.1.1.80]
LOK74_02480: methyl-accepting chemotaxis protein [K03406]
LOK74_03230: methyl-accepting chemotaxis protein [K03406]
LOK74_04325: methyl-accepting chemotaxis protein [K03406]
LOK74_09350: methyl-accepting chemotaxis protein [K03406]
LOK74_10340: methyl-accepting chemotaxis protein [K03406]
LOK74_13455: methyl-accepting chemotaxis protein [K03406]
LOK74_14490: methyl-accepting chemotaxis protein [K03406]
LOK74_14920: methyl-accepting chemotaxis protein [K03406]
LOK74_15150: methyl-accepting chemotaxis protein [K03406]
LOK74_15155: methyl-accepting chemotaxis protein [K03406]
LOK74_16205: methyl-accepting chemotaxis protein [K03406]
LOK74_20825: methyl-accepting chemotaxis protein [K03406]
LOK74_21555: methyl-accepting chemotaxis protein [K03406]
LOK74_23170: methyl-accepting chemotaxis protein [K03406]
LOK74_03980: chemotaxis protein CheW [K03408]
LOK74_06515: chemotaxis protein CheW [K03408]
LOK74_06510: chemotaxis protein CheA [K03407; EC 2.7.13.3]
LOK74_00320: response regulator [K03413]
LOK74_06460: response regulator [K03413]
LOK74_17210: response regulator [K03413]
LOK74_18905: response regulator [K03413]
LOK74_06505: chemotaxis response regulator protein-glutamate methylesterase [K03412; EC 3.1.1.61, 3.5.1.44]
LOK74_00545: TRAP transporter substrate-binding protein [K11688]
LOK74_00645: TRAP transporter substrate-binding protein [K11688]
LOK74_02355: TRAP transporter substrate-binding protein [K11688]
LOK74_02390: TRAP transporter substrate-binding protein [K11688]
LOK74_04600: TRAP transporter substrate-binding protein [K11688]
LOK74_12495: TRAP transporter substrate-binding protein [K11688]
LOK74_12500: DctP family TRAP transporter solute-binding subunit [K11688]
LOK74_12590: DctP family TRAP transporter solute-binding subunit [K11688]
dctP (LOK74_17955): TRAP transporter substrate-binding protein DctP [K11688]
LOK74_20020: C4-dicarboxylate TRAP transporter substrate-binding protein [K11688]
LOK74_22755: TRAP transporter substrate-binding protein [K11688]
LOK74_22775: TRAP transporter substrate-binding protein [K11688]
LOK74_23220: DctP family TRAP transporter solute-binding subunit [K11688]
LOK74_00550: TRAP transporter small permease [K11689]
LOK74_00650: TRAP transporter small permease [K11689]
LOK74_02360: TRAP transporter small permease [K11689]
LOK74_02395: TRAP transporter small permease [K11689]
LOK74_04605: TRAP transporter small permease [K11689]
LOK74_12490: TRAP transporter small permease [K11689]
LOK74_12585: TRAP transporter small permease [K11689]
LOK74_17950: TRAP transporter small permease [K11689]
LOK74_20015: TRAP transporter small permease [K11689]
LOK74_22760: TRAP transporter small permease [K11689]
LOK74_23225: TRAP transporter small permease [K11689]
LOK74_00555: TRAP transporter large permease [K11690]
LOK74_00655: TRAP transporter large permease subunit [K11690]
LOK74_02365: TRAP transporter large permease [K11690]
LOK74_02400: TRAP transporter large permease [K11690]
LOK74_04610: TRAP transporter large permease [K11690]
LOK74_12485: TRAP transporter large permease [K11690]
LOK74_12580: TRAP transporter large permease [K11690]
LOK74_17945: TRAP transporter large permease [K11690]
LOK74_20010: TRAP transporter large permease [K11690]
LOK74_22765: TRAP transporter large permease subunit [K11690]
LOK74_23230: TRAP transporter large permease [K11690]
LOK74_00525: Crp/Fnr family transcriptional regulator [K10914]
LOK74_13170: sensor histidine kinase [K07717; EC 2.7.13.3]
LOK74_13165: response regulator [K07719]
glsA (LOK74_10940): glutaminase A [K01425; EC 3.5.1.2]
LOK74_11415: sensor histidine kinase [K07718; EC 2.7.13.3]
LOK74_15950: sensor histidine kinase [K07718; EC 2.7.13.3]
LOK74_15755: helix-turn-helix domain-containing protein [K07720]
LOK74_15945: response regulator [K07720]
LOK74_16115: cytochrome ubiquinol oxidase subunit I [K00425; EC 7.1.1.7]
LOK74_16120: cytochrome d ubiquinol oxidase subunit II [K00426; EC 7.1.1.7]
LOK74_15895: low molecular weight phosphotyrosine protein phosphatase [K25307; EC 3.1.3.48]
wecB (LOK74_19410): UDP-N-acetylglucosamine 2-epimerase (non-hydrolyzing) [K01791; EC 5.1.3.14]
LOK74_08105: nucleotide sugar dehydrogenase [K02472; EC 1.1.1.336]
LOK74_18795: flagellar biosynthesis anti-sigma factor FlgM [K02398]

Name of this pathway: Two-component system - Brevibacillus humidisoli
KEGG pathway bhui02020
Class: Environmental Information Processing > Signal transduction
